CHITOTRIOSIDASE DEFICIENCY
Mus musculus, Rat Genome Database disease ontology annotations

Identifier: DOID:9004182
Synonyms: CHITD
Parent terms: is a inherited metabolic disorder
Evidence codes: ISO sequence orthology

Genes annotated directly (1):
- Chit1 (chitinase 1): ISO from OMIM; ISO from ClinVar PMID:17464953
